IMP biosynthesis via salvage pathway in Anaerosacchariphilus polymeriproducens

Class: Purine metabolism. Proteins placed by automatic annotation (unreviewed entries).

Sub-pathway: IMP from hypoxanthine
Step 1 of 1: hypoxanthine phosphoribosyltransferase (EC 2.4.2.8). Genes: hpt (DWV06_03185, A0A371AYB5)
  GMP + diphosphate = guanine + 5-phospho-alpha-D-ribose 1-diphosphate [RHEA:25424]
  IMP + diphosphate = hypoxanthine + 5-phospho-alpha-D-ribose 1-diphosphate [RHEA:17973]
